Organism: Spirosoma sordidisoli. Proteins placed by automatic annotation (unreviewed entries).

Sub-pathway: D-glycero-alpha-D-manno-heptose 7-phosphate and D-glycero-beta-D-manno-heptose 7-phosphate from sedoheptulose 7-phosphate
Step 1 of 1: D-sedoheptulose-7-phosphate isomerase (EC 5.3.1.28). Genes: gmhA (EQG79_24750, A0A4Q2UDX9), gmhA (EQG79_29160, A0A4Q2UGQ3)
  2 D-sedoheptulose 7-phosphate = D-glycero-alpha-D-manno-heptose 7-phosphate + D-glycero-beta-D-manno-heptose 7-phosphate [RHEA:27489]

Pathway: D-glycero-D-manno-heptose 7-phosphate biosynthesis (carbohydrate biosynthesis) in Spirosoma sordidisoli.
